Organism: Mangrovibacterium diazotrophicum. Proteins placed by automatic annotation (unreviewed entries).

Sub-pathway: glycine from L-threonine
Step 1 of 2: L-threonine 3-dehydrogenase (EC 1.1.1.103). Genes: tdh (BC643_2637, A0A419WA25)
  L-threonine + NAD(+) = (2S)-2-amino-3-oxobutanoate + NADH + H(+) [RHEA:13161]
Step 2 of 2: glycine C-acetyltransferase (EC 2.3.1.29). Genes: kbl (BC643_3001, A0A419WB36)
  glycine + acetyl-CoA = (2S)-2-amino-3-oxobutanoate + CoA [RHEA:20736]

Pathway: L-threonine degradation via oxydo-reductase pathway (amino-acid degradation) in Mangrovibacterium diazotrophicum.
